Thiamine metabolism in Victivallis vadensis DSM 14823
Subsystem of AGORA2 Victivallis vadensis DSM 14823, a genome-scale metabolic model of Victivallis vadensis DSM 14823, version 2.01. It holds 7 reactions and 8 genes.

1. 4-amino-5-hydroxymethyl-2-methylpyrimidine synthetase
   5-amino-1-(5-phospho-D-ribosyl)imidazole + H2O → 4-Amino-5-hydroxymethyl-2-methylpyrimidine + glycolaldehyde + 0.5 O2 + phosphate  (cytosol)
   Genes: Victivallis_vadensis_DSM_14823__.RAST.CDS.1466

2. hydroxymethylpyrimidine kinase (ATP), EC 2.7.1.49
   4-Amino-5-hydroxymethyl-2-methylpyrimidine + ATP → 4-Amino-2-methyl-5-phosphomethylpyrimidine + ADP + H+  (cytosol)
   Genes: Victivallis_vadensis_DSM_14823__.RAST.CDS.2734

3. phosphomethylpyrimidine kinase, EC 2.7.4.7
   4-Amino-2-methyl-5-phosphomethylpyrimidine + ATP → 2-Methyl-4-amino-5-hydroxymethylpyrimidine diphosphate + ADP  (cytosol)
   Genes: Victivallis_vadensis_DSM_14823__.RAST.CDS.2734

4. thiamine-phosphate diphosphorylase, EC 2.5.1.3
   2-Methyl-4-amino-5-hydroxymethylpyrimidine diphosphate + 4-Methyl-5-(2-phosphoethyl)-thiazole + H+ → Diphosphate + Thiamin monophosphate  (cytosol)
   Genes: Victivallis_vadensis_DSM_14823__.RAST.CDS.1429

5. thiamine-phosphate kinase, EC 2.7.4.16
   ATP + Thiamin monophosphate → ADP + Thiamine diphosphate  (cytosol)
   Genes: Victivallis_vadensis_DSM_14823__.RAST.CDS.699

6. 4-amino-2-methyl-5-phosphomethylpyrimidine synthetase
   5-amino-1-(5-phospho-D-ribosyl)imidazole + H2O + NAD+ → 4-Amino-2-methyl-5-phosphomethylpyrimidine + 2 Formate + 3 H+ + NADH  (cytosol)

7. thiazole phosphate synthesis
   ATP + L-cysteine + 1-deoxy-D-xylulose 5-phosphate + L-tyrosine → 4-Hydroxy-benzyl alcohol + 4-Methyl-5-(2-phosphoethyl)-thiazole + L-alanine + AMP + CO2 + H2O + H+ + Diphosphate  (cytosol)
   Genes: unknown gene and Victivallis_vadensis_DSM_14823__.RAST.CDS.282 and unknown gene and Victivallis_vadensis_DSM_14823__.RAST.CDS.891 and (Victivallis_vadensis_DSM_14823__.RAST.CDS.1829 or Victivallis_vadensis_DSM_14823__.RAST.CDS.893) and unknown gene

Genes: Victivallis_vadensis_DSM_14823__.RAST.CDS.1466, Victivallis_vadensis_DSM_14823__.RAST.CDS.2734, Victivallis_vadensis_DSM_14823__.RAST.CDS.282, Victivallis_vadensis_DSM_14823__.RAST.CDS.891, Victivallis_vadensis_DSM_14823__.RAST.CDS.1829, Victivallis_vadensis_DSM_14823__.RAST.CDS.893, Victivallis_vadensis_DSM_14823__.RAST.CDS.699, Victivallis_vadensis_DSM_14823__.RAST.CDS.1429